Organism: Lactuca sativa
Source: MapMan bin assignment (PLAZA 5.0)

Genes assigned to this bin (7):
Lsat_1_v5_gn_1_14761, Lsat_1_v5_gn_1_15440, Lsat_1_v5_gn_5_24781, Lsat_1_v5_gn_5_24841, Lsat_1_v5_gn_5_24900, Lsat_1_v5_gn_5_24920, Lsat_1_v5_gn_7_111621

MapMan bin: Secondary metabolism > phenolics > flavonoid biosynthesis > flavonol glycosides > flavonol-3-O-glycoside rhamnosyltransferase
Identifier: 9.2.2.7.3
Parent bin: Secondary metabolism > phenolics > flavonoid biosynthesis > flavonol glycosides
